Pathway: Novobiocin biosynthesis - Mucilaginibacter gotjawali
KEGG pathway mgot00401
Organism: Mucilaginibacter gotjawali (Prokaryotes > Bacteria > Bacteroidota > Mucilaginibacter)
Derived from the reference map by orthology, which does not show that the pathway is active here.
Class: Metabolism > Biosynthesis of other secondary metabolites

Reactions
  L-Tyrosine <=> 3-(4-Hydroxyphenyl)pyruvate. L-Tyrosine + 2-Oxoglutarate <=> 3-(4-Hydroxyphenyl)pyruvate + L-Glutamate (R00734, EC 2.6.1.1, 2.6.1.9). Catalysed by aspartate aminotransferase: aspC (MgSA37_02276), MgSA37_02620; histidinol-phosphate aminotransferase: hisC (MgSA37_02405).
